DUMP biosynthesis in Gorilla gorilla gorilla

Class: Pyrimidine metabolism. Proteins placed by automatic annotation (unreviewed entries).

Sub-pathway: dUMP from dCTP (dUTP route)
Step 2 of 2: dUTP diphosphatase (EC 3.6.1.23). Genes: ENSGGOG00000005658.3 (G3QSB1)
  dUTP + H2O = dUMP + diphosphate + H(+) [RHEA:10248]
